Cell cycle organisation > DNA replication > telomere replication > telomere integrity maintenance complex > component STN1
Utricularia gibba, MapMan bin assignment (PLAZA 5.0)

Identifier: 13.2.5.2.1
Parent bin: Cell cycle organisation > DNA replication > telomere replication > telomere integrity maintenance complex

Genes assigned to this bin (1):
- unitig_0.g135
